ABC transporters - Bradyrhizobium canariense
KEGG pathway bcan02010
Organism: Bradyrhizobium canariense (Prokaryotes > Bacteria > Alphaproteobacteria > Bradyrhizobium)
Genes are placed on KEGG's reference pathway by orthology. The organism may not use every step.
Class: Environmental Information Processing > Membrane transport

The ATP-binding cassette (ABC) transporters form one of the largest known protein families, and are widespread in bacteria, archaea, and eukaryotes. They couple ATP hydrolysis to active transport of a wide variety of substrates such as ions, sugars, lipids, sterols, peptides, proteins, and drugs. The structure of a prokaryotic ABC transporter usually consists of three components; typically two integral membrane proteins each having six transmembrane segments, two peripheral proteins that bind and hydrolyze ATP, and a periplasmic (or lipoprotein) substrate-binding protein. Many of the genes for the three components form operons as in fact observed in many bacterial and archaeal genomes. On the other hand, in a typical eukaryotic ABC transporter, the membrane spanning protein and the ATP-binding protein are fused, forming a multi-domain protein with the membrane-spanning domain (MSD) and the nucleotide-binding domain (NBD).

## Interactions and regulation (reference wiring, genes placed by orthology)
* Key: -> activation, -| inhibition, => induced expression, =| repressed expression, --- binding, -+- dissociation, ..> indirect effect, -/- lost interaction, ... state change.
* Sulfate/Thiosulfate is linked to the complex of BcanWSM471_06220 [cysA] + cysW + cysT (relation type not given)
* Orthophosphate is linked to the complex of pstB + pstA + pstC + pstS (relation type not given)
* Tungstate is linked to the complex of BcanWSM471_27650 [tupB] + BcanWSM471_09695 [tupA]/BcanWSM471_27655 [tupA] (relation type not given)
* Nitrate/Nitrite/Cyanate is linked to the complex of BcanWSM471_25435 [nrtC] + ntrB/BcanWSM471_13395 [nrtB] + BcanWSM471_13390 [nrtA]/BcanWSM471_25445 [nrtA] (relation type not given)
* Orthophosphoric monoester is linked to the complex of phnC + phnE + phnD (relation type not given)
* Lipopolysaccharide is linked to BcanWSM471_20040 [wzt] (relation type not given)
* Taurine is linked to the complex of BcanWSM471_29190 [tauC] + BcanWSM471_29185 [tauA] (relation type not given)
* Alkanesulfonate is linked to the complex of BcanWSM471_02360 [ssuB] group (BcanWSM471_02360 [ssuB], BcanWSM471_06645 [ssuB], BcanWSM471_15240 [ssuB], BcanWSM471_28435 [ssuB], BcanWSM471_36235 [ssuB]) + BcanWSM471_02365 [ssuC] group (BcanWSM471_02365 [ssuC], BcanWSM471_06650 [ssuC], BcanWSM471_15245 [ssuC], BcanWSM471_28430 [ssuC], BcanWSM471_36240 [ssuC]) + BcanWSM471_02355 [ssuA] group (BcanWSM471_02355 [ssuA], BcanWSM471_06655 [ssuA], BcanWSM471_15250 [ssuA], BcanWSM471_28420 [ssuA], BcanWSM471_36245 [ssuA]) (relation type not given)
* L-Glutamate/L-Aspartate is linked to the complex of BcanWSM471_17065 [gltL]/BcanWSM471_33365 [gltL] + BcanWSM471_17075 [gltJ]/BcanWSM471_33375 [gltJ] + BcanWSM471_17070 [gltK]/BcanWSM471_33370 [gltK] + BcanWSM471_16710 [gltI]/BcanWSM471_17080 [gltI]/BcanWSM471_33380 [gltI] (relation type not given)
* Lipo-oligosaccharide is linked to the complex of nodI + BcanWSM471_07370 [nodJ] (relation type not given)
* Molybdate is linked to the complex of modC + modB + modA/BcanWSM471_18170 [modA]/BcanWSM471_26765 [modA] (relation type not given)
* L-Amino acid is linked to the complex of BcanWSM471_19980 [aapP] + BcanWSM471_13865 [aapM]/BcanWSM471_19975 [aapM] + BcanWSM471_13860 [aapQ]/BcanWSM471_19970 [aapQ] + BcanWSM471_13845 [aapJ]/BcanWSM471_19965 [aapJ]/BcanWSM471_35720 [aapJ] (relation type not given)
* Lipoprotein is linked to the complex of BcanWSM471_21740 [lolD]/BcanWSM471_30760 [lolD] + BcanWSM471_21745 [lolC_E_F]/BcanWSM471_30765 [lolC_E_F] (relation type not given)
* Putrescine is linked to the complex of BcanWSM471_30975 [potI] + BcanWSM471_30985 [potG] + BcanWSM471_16460 [potF] + BcanWSM471_30980 [potH] (relation type not given)
* Lipopolysaccharide is linked to the complex of lptB + lptG + lptF (relation type not given)
* Heme is linked to the complex of ccmA + ccmB + BcanWSM471_01980 [ccmC] (relation type not given)
* Maltose/Maltodextrin is linked to ugpC/BcanWSM471_15405 [malK]/BcanWSM471_21600 [msmX] (relation type not given)
* Betaine/Choline/L-Proline is linked to the complex of BcanWSM471_28440 [opuA] + BcanWSM471_28445 [opuC] (relation type not given)
* Galactose oligosaccharide/Cyclomaltodextrin/Maltodextrin is linked to ugpC/BcanWSM471_15405 [malK]/BcanWSM471_21600 [msmX] (relation type not given)
* L-Valine/L-Leucine/L-Isoleucine is linked to the complex of BcanWSM471_03855 [livF] group (BcanWSM471_03855 [livF], BcanWSM471_05310 [livF], BcanWSM471_05755 [livF], BcanWSM471_05810 [livF], BcanWSM471_12710 [livF], BcanWSM471_13930 [livF], BcanWSM471_16585 [livF], BcanWSM471_16860 [livF], BcanWSM471_17500 [livF], BcanWSM471_24930 [livF], BcanWSM471_25145 [livF], BcanWSM471_26390 [livF], BcanWSM471_26465 [livF], BcanWSM471_28400 [livF], BcanWSM471_30365 [livF], BcanWSM471_35485 [livF], BcanWSM471_35555 [livF], BcanWSM471_36385 [livF]) + BcanWSM471_05760 [livG] group (BcanWSM471_05760 [livG], BcanWSM471_12705 [livG], BcanWSM471_03860 [livG], BcanWSM471_05305 [livG], BcanWSM471_05815 [livG], BcanWSM471_13925 [livG], BcanWSM471_15920 [livG], BcanWSM471_16580 [livG], BcanWSM471_16855 [livG], BcanWSM471_17495 [livG], BcanWSM471_24935 [livG], BcanWSM471_25140 [livG], BcanWSM471_26395 [livG], BcanWSM471_26440 [livG], BcanWSM471_28405 [livG], BcanWSM471_30370 [livG], BcanWSM471_35490 [livG], BcanWSM471_35550 [livG], BcanWSM471_36380 [livG]) + livM group (livM, BcanWSM471_16575 [livH], BcanWSM471_30375 [livH], BcanWSM471_03845 [livM], BcanWSM471_05300 [livM], BcanWSM471_05760 [livG], BcanWSM471_05800 [livM], BcanWSM471_12705 [livG], BcanWSM471_13920 [livM], BcanWSM471_15925 [livM], BcanWSM471_16850 [livM], BcanWSM471_17515 [livM], BcanWSM471_24940 [livM], BcanWSM471_26400 [livM], BcanWSM471_26455 [livM], BcanWSM471_28255 [livM], BcanWSM471_28390 [livM], BcanWSM471_35495 [livM], BcanWSM471_35545 [livM], BcanWSM471_36395 [livM]) + BcanWSM471_03850 [livH] group (BcanWSM471_03850 [livH], BcanWSM471_05295 [livH], BcanWSM471_05765 [livH], BcanWSM471_05805 [livH], BcanWSM471_12700 [livH], BcanWSM471_13915 [livH], BcanWSM471_15930 [livH], BcanWSM471_16575 [livH], BcanWSM471_16845 [livH], BcanWSM471_17510 [livH], BcanWSM471_24945 [livH], BcanWSM471_25130 [livH], BcanWSM471_26405 [livH], BcanWSM471_26450 [livH], BcanWSM471_28250 [livH], BcanWSM471_28395 [livH], BcanWSM471_30375 [livH], BcanWSM471_35500 [livH], BcanWSM471_35540 [livH], BcanWSM471_36390 [livH]) + BcanWSM471_03175 [livK] group (BcanWSM471_03175 [livK], BcanWSM471_03695 [livK], BcanWSM471_03840 [livK], BcanWSM471_05320 [livK], BcanWSM471_05680 [livK], BcanWSM471_05785 [livK], BcanWSM471_05790 [livK], BcanWSM471_05795 [livK], BcanWSM471_07315 [livK], BcanWSM471_09685 [livK], BcanWSM471_12695 [livK], BcanWSM471_12715 [livK], BcanWSM471_13910 [livK], BcanWSM471_14215 [livK], BcanWSM471_15805 [livK], BcanWSM471_15940 [livK], BcanWSM471_16570 [livK], BcanWSM471_16840 [livK], BcanWSM471_17505 [livK], BcanWSM471_17575 [livK], BcanWSM471_18215 [livK], BcanWSM471_18900 [livK], BcanWSM471_23360 [livK], BcanWSM471_23375 [livK], BcanWSM471_23395 [livK], BcanWSM471_24950 [livK], BcanWSM471_25150 [livK], BcanWSM471_26410 [livK], BcanWSM471_26460 [livK], BcanWSM471_26885 [livK], BcanWSM471_28245 [livK], BcanWSM471_28265 [livK], BcanWSM471_28275 [livK], BcanWSM471_29305 [livK], BcanWSM471_30020 [livK], BcanWSM471_30380 [livK], BcanWSM471_33515 [livK], BcanWSM471_34230 [livK], BcanWSM471_35535 [livK], BcanWSM471_35565 [livK], BcanWSM471_35575 [livK], BcanWSM471_35840 [livK], BcanWSM471_36265 [livK], BcanWSM471_36270 [livK], BcanWSM471_36375 [livK]) (relation type not given)
* Melibiose/Raffinose/Isomaltotriose is linked to the complex of ugpC/BcanWSM471_21600 [msmX] + BcanWSM471_15825 [msmG] + BcanWSM471_15820 [msmF] + BcanWSM471_15815 [msmE] (relation type not given)
* Mannitol/D-Sorbitol is linked to the complex of ugpC/BcanWSM471_15405 [malK]/BcanWSM471_21600 [msmX] + BcanWSM471_15400 [smoG] + BcanWSM471_15395 [smoF] + BcanWSM471_15390 [smoE] (relation type not given)
* D-Methionine is linked to BcanWSM471_30400 [metQ] (relation type not given)
* Urea is linked to the complex of urtE/BcanWSM471_02930 [urtE] + urtD/BcanWSM471_02925 [urtD] + urtC/BcanWSM471_02920 [urtC] + urtB/BcanWSM471_02910 [urtB] + urtA/BcanWSM471_02900 [urtA]/BcanWSM471_02915 [urtA] (relation type not given)
* Sucrose/Maltose/alpha,alpha-Trehalose is linked to ugpC/BcanWSM471_21600 [msmX] (relation type not given)
* alpha,alpha-Trehalose/Maltose is linked to BcanWSM471_15405 [malK] (relation type not given)
* Cellobiose is linked to ugpC/BcanWSM471_21600 [msmX] (relation type not given)
* alpha-1,5-L-Arabinobiose/alpha-1,5-L-Arabinotriose/alpha-1,5-L-Arabinotetraose is linked to ugpC/BcanWSM471_21600 [msmX] (relation type not given)
* Chitobiose is linked to ugpC/BcanWSM471_21600 [msmX] (relation type not given)
* Phospholipid is linked to the complex of BcanWSM471_26135 [mlaF]/BcanWSM471_26815 [mlaF] + BcanWSM471_26140 [mlaE]/BcanWSM471_26820 [mlaE] + BcanWSM471_26130 [mlaD]/BcanWSM471_26810 [mlaD]/BcanWSM471_35960 [mlaD] (relation type not given)
* D-Glucose/D-Mannose is linked to the complex of ugpC/BcanWSM471_21600 [msmX] + BcanWSM471_21595 [gtsC] + BcanWSM471_21590 [gtsB] + BcanWSM471_21585 [gtsA] (relation type not given)
* Adenosine/Inosine/Uridine is linked to the complex of BcanWSM471_27235 [bmpA]/BcanWSM471_27285 [bmpA] + BcanWSM471_27245 [nupC]/BcanWSM471_27280 [nupC] + BcanWSM471_27255 [nupA]/BcanWSM471_27270 [nupA] + BcanWSM471_27240 [nupB]/BcanWSM471_27275 [nupB] (relation type not given)
* AI-2/D-Ribose/D-Xylose is linked to the complex of BcanWSM471_12760 [rbsA] group (BcanWSM471_12760 [rbsA], BcanWSM471_12820 [rbsA], BcanWSM471_15740 [rbsA], BcanWSM471_16115 [rbsA], BcanWSM471_21800 [rbsA]) + BcanWSM471_04520 [rbsC] group (BcanWSM471_04520 [rbsC], BcanWSM471_12765 [rbsC], BcanWSM471_12825 [rbsC], BcanWSM471_15730 [rbsC], BcanWSM471_15735 [rbsC], BcanWSM471_16120 [rbsC], BcanWSM471_16125 [rbsC], BcanWSM471_21805 [rbsC]) + BcanWSM471_04525 [rbsB] group (BcanWSM471_04525 [rbsB], BcanWSM471_12755 [rbsB], BcanWSM471_12830 [rbsB], BcanWSM471_15725 [rbsB], BcanWSM471_16110 [rbsB], BcanWSM471_21795 [rbsB]) (relation type not given)
* D-Galactofuranose is linked to the complex of BcanWSM471_15290 [ytfQ] + BcanWSM471_15295 [ytfR] + yjfF/BcanWSM471_15300 [ytfT] (relation type not given)
* Biotin is linked to BcanWSM471_18845 [bioY] (relation type not given)
* Biotin is linked to BcanWSM471_18845 [bioY] (relation type not given)
* sn-Glycerol 3-phosphate is linked to the complex of BcanWSM471_00725 [ugpC] + ugpE/BcanWSM471_17995 [ugpE] + ugpA/BcanWSM471_18000 [ugpA] + ugpB/BcanWSM471_17990 [ugpB] (relation type not given)
* Glycerol is linked to the complex of BcanWSM471_11235 [glpS] + BcanWSM471_11250 [glpQ] + BcanWSM471_11245 [glpP] + BcanWSM471_11260 [glpV] + BcanWSM471_11240 [glpT] (relation type not given)

## Genes
* BcanWSM471_06205: sulfate ABC transporter substrate-binding protein [K23163]
* cysT (BcanWSM471_06210): sulfate ABC transporter permease subunit CysT [K02046]
* cysW (BcanWSM471_06215): sulfate ABC transporter permease subunit CysW [K02047]
* BcanWSM471_06220: sulfate ABC transporter ATP-binding protein [K02045; EC 7.3.2.3]
* BcanWSM471_09695: substrate-binding domain-containing protein [K05772]
* BcanWSM471_27655: substrate-binding domain-containing protein [K05772]
* BcanWSM471_27650: ABC transporter permease [K05773]
* BcanWSM471_13390: ABC transporter substrate-binding protein [K15576]
* BcanWSM471_25445: ABC transporter substrate-binding protein [K15576]
* BcanWSM471_13395: ABC transporter permease [K15577]
* ntrB (BcanWSM471_25440): nitrate ABC transporter permease [K15577]
* BcanWSM471_25435: ABC transporter ATP-binding protein [K15578; EC 7.3.2.4]
* BcanWSM471_29185: ABC transporter substrate-binding protein [K15551]
* BcanWSM471_29190: ABC transporter permease subunit [K15552]
* BcanWSM471_02355: ABC transporter substrate-binding protein [K15553]
* BcanWSM471_06655: ABC transporter substrate-binding protein [K15553]
* BcanWSM471_15250: ABC transporter substrate-binding protein [K15553]
* BcanWSM471_28420: ABC transporter substrate-binding protein [K15553]
* BcanWSM471_36245: aliphatic sulfonate ABC transporter substrate-binding protein [K15553]
* BcanWSM471_02365: ABC transporter permease [K15554]
* BcanWSM471_06650: ABC transporter permease [K15554]
* BcanWSM471_15245: ABC transporter permease [K15554]
* BcanWSM471_28430: ABC transporter permease [K15554]
* BcanWSM471_36240: ABC transporter permease [K15554]
* BcanWSM471_02360: ABC transporter ATP-binding protein [K15555; EC 7.6.2.14]
* BcanWSM471_06645: ABC transporter ATP-binding protein [K15555; EC 7.6.2.14]
* BcanWSM471_15240: ABC transporter ATP-binding protein [K15555; EC 7.6.2.14]
* BcanWSM471_28435: ABC transporter ATP-binding protein [K15555; EC 7.6.2.14]
* BcanWSM471_36235: ABC transporter ATP-binding protein [K15555; EC 7.6.2.14]
* modA (BcanWSM471_04665): molybdate ABC transporter substrate-binding protein [K02020]
* BcanWSM471_18170: substrate-binding domain-containing protein [K02020]
* BcanWSM471_26765: substrate-binding domain-containing protein [K02020]
* modB (BcanWSM471_04660): molybdate ABC transporter permease subunit [K02018]
* modC (BcanWSM471_04655): molybdenum ABC transporter ATP-binding protein [K02017; EC 7.3.2.5]
* BcanWSM471_16460: polyamine ABC transporter substrate-binding protein [K11073]
* BcanWSM471_30975: ABC transporter permease subunit [K11074]
* BcanWSM471_30980: ABC transporter permease [K11075]
* BcanWSM471_30985: ABC transporter ATP-binding protein [K11076; EC 7.6.2.16]
* BcanWSM471_28445: ABC transporter permease subunit [K05845, K05846]
* BcanWSM471_28440: ABC transporter ATP-binding protein [K05847; EC 7.6.2.9]
* BcanWSM471_15405: ABC transporter ATP-binding protein [K10111; EC 7.5.2.-]
* ugpC (BcanWSM471_16945): sn-glycerol-3-phosphate ABC transporter ATP-binding protein UgpC [K10112; EC 7.5.2.-]
* ugpC (BcanWSM471_20605): sn-glycerol-3-phosphate ABC transporter ATP-binding protein UgpC [K10112; EC 7.5.2.-]
* BcanWSM471_21600: ATP-binding cassette domain-containing protein [K10112; EC 7.5.2.-]
* BcanWSM471_15815: extracellular solute-binding protein [K10117]
* BcanWSM471_15820: sugar ABC transporter permease [K10118]
* BcanWSM471_15825: carbohydrate ABC transporter permease [K10119]
* BcanWSM471_15390: sugar ABC transporter substrate-binding protein [K10227]
* BcanWSM471_15395: sugar ABC transporter permease [K10228]
* BcanWSM471_15400: carbohydrate ABC transporter permease [K10229]
* BcanWSM471_15330: sugar-binding protein [K10546]
* BcanWSM471_15340: sugar ABC transporter permease [K10547]
* BcanWSM471_15335: sugar ABC transporter ATP-binding protein [K10548; EC 7.5.2.-]
* BcanWSM471_26130: MlaD family protein [K02067]
* BcanWSM471_26810: ABC-type transport auxiliary lipoprotein family protein [K02067]
* BcanWSM471_35960: MlaD family protein [K02067]
* BcanWSM471_26140: ABC transporter permease [K02066]
* BcanWSM471_26820: MlaE family lipid ABC transporter permease subunit [K02066]
* BcanWSM471_26135: ABC transporter ATP-binding protein [K02065]
* BcanWSM471_26815: ATP-binding cassette domain-containing protein [K02065]
* BcanWSM471_27235: BMP family ABC transporter substrate-binding protein [K07335]
* BcanWSM471_27285: BMP family ABC transporter substrate-binding protein [K07335]
* BcanWSM471_27240: ABC transporter permease [K23535]
* BcanWSM471_27275: ABC transporter permease [K23535]
* BcanWSM471_27245: ABC transporter permease [K23536]
* BcanWSM471_27280: ABC transporter permease [K23536]
* BcanWSM471_27255: ABC transporter ATP-binding protein [K23537]
* BcanWSM471_27270: ABC transporter ATP-binding protein [K23537]
* BcanWSM471_21585: ABC transporter substrate-binding protein [K17315]
* BcanWSM471_21590: sugar ABC transporter permease [K17316]
* BcanWSM471_21595: carbohydrate ABC transporter permease [K17317]
* BcanWSM471_04525: sugar-binding protein [K10439]
* BcanWSM471_12755: sugar-binding protein [K10439]
* BcanWSM471_12830: ABC transporter substrate-binding protein [K10439]
* BcanWSM471_15725: sugar ABC transporter substrate-binding protein [K10439]
* BcanWSM471_16110: ABC transporter substrate-binding protein [K10439]
* BcanWSM471_21795: sugar ABC transporter substrate-binding protein [K10439]
* BcanWSM471_04520: ABC transporter permease [K10440]
* BcanWSM471_12765: ABC transporter permease [K10440]
* BcanWSM471_12825: ribose ABC transporter permease [K10440]
* BcanWSM471_15730: ABC transporter permease [K10440]
* BcanWSM471_15735: ABC transporter permease [K10440]
* BcanWSM471_16120: ABC transporter permease [K10440]
* BcanWSM471_16125: ABC transporter permease [K10440]
* BcanWSM471_21805: ABC transporter permease [K10440]
* BcanWSM471_12760: sugar ABC transporter ATP-binding protein [K10441; EC 7.5.2.7]
* BcanWSM471_12820: sugar ABC transporter ATP-binding protein [K10441; EC 7.5.2.7]
* BcanWSM471_15740: sugar ABC transporter ATP-binding protein [K10441; EC 7.5.2.7]
* BcanWSM471_16115: sugar ABC transporter ATP-binding protein [K10441; EC 7.5.2.7]
* BcanWSM471_21800: sugar ABC transporter ATP-binding protein [K10441; EC 7.5.2.7]
* BcanWSM471_15290: ABC transporter substrate-binding protein [K23508]
* BcanWSM471_15300: ABC transporter permease [K23509]
* yjfF (BcanWSM471_15305): sugar ABC transporter permease YjfF [K23509]
* BcanWSM471_15295: sugar ABC transporter ATP-binding protein [K10820; EC 7.5.2.9]
* BcanWSM471_11260: ABC transporter substrate-binding protein [K17321]
* BcanWSM471_11245: sugar ABC transporter permease [K17322]
* BcanWSM471_11250: carbohydrate ABC transporter permease [K17323]
* BcanWSM471_11235: ABC transporter ATP-binding protein [K17324]
* BcanWSM471_11240: ABC transporter ATP-binding protein [K17325]
* ugpB (BcanWSM471_00710): sn-glycerol-3-phosphate ABC transporter substrate-binding protein UgpB [K05813]
* BcanWSM471_17990: extracellular solute-binding protein [K05813]
* ugpB (BcanWSM471_35655): sn-glycerol-3-phosphate ABC transporter substrate-binding protein UgpB [K05813]
* ugpA (BcanWSM471_00715): sn-glycerol-3-phosphate ABC transporter permease UgpA [K05814]
* BcanWSM471_18000: sugar ABC transporter permease [K05814]
* ugpE (BcanWSM471_00720): sn-glycerol-3-phosphate ABC transporter permease UgpE [K05815]
* BcanWSM471_17995: carbohydrate ABC transporter permease [K05815]
* BcanWSM471_00725: sn-glycerol-3-phosphate import ATP-binding protein UgpC [K05816; EC 7.6.2.10]
* pstS (BcanWSM471_35390): phosphate ABC transporter substrate-binding protein PstS [K02040]
* pstC (BcanWSM471_35385): phosphate ABC transporter permease subunit PstC [K02037]
* pstA (BcanWSM471_35380): phosphate ABC transporter permease PstA [K02038]
* pstB (BcanWSM471_35375): phosphate ABC transporter ATP-binding protein PstB [K02036; EC 7.3.2.1]
* phnD (BcanWSM471_34925): phosphonate ABC transporter substrate-binding protein [K02044]
* phnE (BcanWSM471_34915): phosphonate ABC transporter, permease protein PhnE [K02042]
* phnE (BcanWSM471_34920): phosphonate ABC transporter, permease protein PhnE [K02042]
* phnC (BcanWSM471_34930): phosphonate ABC transporter ATP-binding protein [K02041; EC 7.3.2.2]
* BcanWSM471_16710: amino acid ABC transporter substrate-binding protein [K10001]
* BcanWSM471_17080: amino acid ABC transporter substrate-binding protein [K10001]
* BcanWSM471_33380: amino acid ABC transporter substrate-binding protein [K10001]
* BcanWSM471_17070: amino acid ABC transporter permease [K10002]
* BcanWSM471_33370: ABC transporter permease subunit [K10002]
* BcanWSM471_17075: amino acid ABC transporter permease [K10003]
* BcanWSM471_33375: amino acid ABC transporter permease [K10003]
* BcanWSM471_17065: amino acid ABC transporter ATP-binding protein [K10004; EC 7.4.2.1]
* BcanWSM471_33365: amino acid ABC transporter ATP-binding protein [K10004; EC 7.4.2.1]
* BcanWSM471_13845: amino acid ABC transporter substrate-binding protein [K09969]
* BcanWSM471_19965: amino acid ABC transporter substrate-binding protein [K09969]
* BcanWSM471_35720: amino acid ABC transporter substrate-binding protein [K09969]
* BcanWSM471_13860: ABC transporter permease subunit [K09970]
* BcanWSM471_19970: ABC transporter permease subunit [K09970]
* BcanWSM471_13865: amino acid ABC transporter permease [K09971]
* BcanWSM471_19975: amino acid ABC transporter permease [K09971]
* BcanWSM471_19980: amino acid ABC transporter ATP-binding protein [K09972; EC 7.4.2.1]
* BcanWSM471_03175: ABC transporter substrate-binding protein [K01999]
* BcanWSM471_03695: ABC transporter substrate-binding protein [K01999]
* BcanWSM471_03840: ABC transporter substrate-binding protein [K01999]
* BcanWSM471_05320: ABC transporter substrate-binding protein [K01999]
* BcanWSM471_05680: ABC transporter substrate-binding protein [K01999]
* BcanWSM471_05785: ABC transporter substrate-binding protein [K01999]
* BcanWSM471_05790: ABC transporter substrate-binding protein [K01999]
* BcanWSM471_05795: ABC transporter substrate-binding protein [K01999]
* BcanWSM471_07315: branched-chain amino acid ABC transporter substrate-binding protein [K01999]
* BcanWSM471_09685: ABC transporter substrate-binding protein [K01999]
* BcanWSM471_12695: substrate-binding protein [K01999]
* BcanWSM471_12715: ABC transporter substrate-binding protein [K01999]
* BcanWSM471_13910: ABC transporter substrate-binding protein [K01999]
* BcanWSM471_14215: ABC transporter substrate-binding protein [K01999]
* BcanWSM471_15805: ABC transporter substrate-binding protein [K01999]
* BcanWSM471_15940: ABC transporter substrate-binding protein [K01999]
* BcanWSM471_16570: ABC transporter substrate-binding protein [K01999]
* BcanWSM471_16840: ABC transporter substrate-binding protein [K01999]
* BcanWSM471_17505: ABC transporter substrate-binding protein [K01999]
* BcanWSM471_17575: ABC transporter substrate-binding protein [K01999]
* BcanWSM471_18215: ABC transporter substrate-binding protein [K01999]
* BcanWSM471_18900: ABC transporter substrate-binding protein [K01999]
* BcanWSM471_23360: ABC transporter substrate-binding protein [K01999]
* BcanWSM471_23375: ABC transporter substrate-binding protein [K01999]
* BcanWSM471_23395: ABC transporter substrate-binding protein [K01999]
* BcanWSM471_24950: ABC transporter substrate-binding protein [K01999]
* BcanWSM471_25150: branched-chain amino acid ABC transporter substrate-binding protein [K01999]
* BcanWSM471_26410: ABC transporter substrate-binding protein [K01999]
* BcanWSM471_26460: ABC transporter substrate-binding protein [K01999]
* BcanWSM471_26885: ABC transporter substrate-binding protein [K01999]
* BcanWSM471_28245: ABC transporter substrate-binding protein [K01999]
* BcanWSM471_28265: ABC transporter substrate-binding protein [K01999]
* BcanWSM471_28275: ABC transporter substrate-binding protein [K01999]
* BcanWSM471_29305: ABC transporter substrate-binding protein [K01999]
* BcanWSM471_30020: ABC transporter substrate-binding protein [K01999]
* BcanWSM471_30380: ABC transporter substrate-binding protein [K01999]
* BcanWSM471_33515: ABC transporter substrate-binding protein [K01999]
* BcanWSM471_34230: ABC transporter substrate-binding protein [K01999]
* BcanWSM471_35535: ABC transporter substrate-binding protein [K01999]
* BcanWSM471_35565: ABC transporter substrate-binding protein [K01999]
* BcanWSM471_35575: ABC transporter substrate-binding protein [K01999]
* BcanWSM471_35840: ABC transporter substrate-binding protein [K01999]
* BcanWSM471_36265: ABC transporter substrate-binding protein [K01999]
* BcanWSM471_36270: ABC transporter substrate-binding protein [K01999]
* BcanWSM471_36375: substrate-binding domain-containing protein [K01999]
* BcanWSM471_03850: branched-chain amino acid ABC transporter permease [K01997]
* BcanWSM471_05295: branched-chain amino acid ABC transporter permease [K01997]
* BcanWSM471_05765: branched-chain amino acid ABC transporter permease [K01997]
* BcanWSM471_05805: branched-chain amino acid ABC transporter permease [K01997]
* BcanWSM471_12700: branched-chain amino acid ABC transporter permease [K01997]
* BcanWSM471_13915: branched-chain amino acid ABC transporter permease [K01997]
* BcanWSM471_15930: branched-chain amino acid ABC transporter permease [K01997]
* BcanWSM471_16575: ABC transporter permease [K01997, K01998]
* BcanWSM471_16845: branched-chain amino acid ABC transporter permease [K01997]
* BcanWSM471_17510: branched-chain amino acid ABC transporter permease [K01997]
* BcanWSM471_24945: branched-chain amino acid ABC transporter permease [K01997]
* BcanWSM471_25130: branched-chain amino acid ABC transporter permease [K01997]
* BcanWSM471_26405: branched-chain amino acid ABC transporter permease [K01997]
* BcanWSM471_26450: branched-chain amino acid ABC transporter permease [K01997]
* BcanWSM471_28250: branched-chain amino acid ABC transporter permease [K01997]
* BcanWSM471_28395: branched-chain amino acid ABC transporter permease [K01997]
* BcanWSM471_30375: ABC transporter permease [K01997, K01998]
* BcanWSM471_35500: branched-chain amino acid ABC transporter permease [K01997]
* BcanWSM471_35540: branched-chain amino acid ABC transporter permease [K01997]
* BcanWSM471_36390: branched-chain amino acid ABC transporter permease [K01997]
* BcanWSM471_03845: branched-chain amino acid ABC transporter permease [K01998]
* BcanWSM471_05300: branched-chain amino acid ABC transporter permease [K01998]
* BcanWSM471_05760: branched-chain amino acid ABC transporter ATP-binding protein/permease [K01995, K01998]
* BcanWSM471_05800: branched-chain amino acid ABC transporter permease [K01998]
* BcanWSM471_12705: branched-chain amino acid ABC transporter ATP-binding protein/permease [K01995, K01998]
* BcanWSM471_13920: branched-chain amino acid ABC transporter permease [K01998]
* BcanWSM471_15925: branched-chain amino acid ABC transporter permease [K01998]
* BcanWSM471_16850: branched-chain amino acid ABC transporter permease [K01998]
* BcanWSM471_17515: branched-chain amino acid ABC transporter permease [K01998]
* BcanWSM471_24940: branched-chain amino acid ABC transporter permease [K01998]
* livM (BcanWSM471_25135): high-affinity branched-chain amino acid ABC transporter permease LivM [K01998]
* BcanWSM471_26400: branched-chain amino acid ABC transporter permease [K01998]
* BcanWSM471_26455: branched-chain amino acid ABC transporter permease [K01998]
* BcanWSM471_28255: branched-chain amino acid ABC transporter permease [K01998]
* BcanWSM471_28390: branched-chain amino acid ABC transporter permease [K01998]
* BcanWSM471_35495: branched-chain amino acid ABC transporter permease [K01998]
* BcanWSM471_35545: branched-chain amino acid ABC transporter permease [K01998]
* BcanWSM471_36395: branched-chain amino acid ABC transporter permease [K01998]
* BcanWSM471_03860: ATP-binding cassette domain-containing protein [K01995]
* BcanWSM471_05305: ABC transporter ATP-binding protein [K01995]
* BcanWSM471_05815: ABC transporter ATP-binding protein [K01995]
* BcanWSM471_13925: ABC transporter ATP-binding protein [K01995]
* BcanWSM471_15920: ABC transporter ATP-binding protein [K01995]
* BcanWSM471_16580: ABC transporter ATP-binding protein [K01995]
* BcanWSM471_16855: ABC transporter ATP-binding protein [K01995]
* BcanWSM471_17495: ABC transporter ATP-binding protein [K01995]
* BcanWSM471_24935: ABC transporter ATP-binding protein [K01995]
* BcanWSM471_25140: ATP-binding cassette domain-containing protein [K01995]
* BcanWSM471_26395: ABC transporter ATP-binding protein [K01995]
* BcanWSM471_26440: ABC transporter ATP-binding protein [K01995]
* BcanWSM471_28405: ABC transporter ATP-binding protein [K01995]
* BcanWSM471_30370: ABC transporter ATP-binding protein [K01995]
* BcanWSM471_35490: ABC transporter ATP-binding protein [K01995]
* BcanWSM471_35550: ABC transporter ATP-binding protein [K01995]
* BcanWSM471_36380: ABC transporter ATP-binding protein [K01995]
* BcanWSM471_03855: ABC transporter ATP-binding protein [K01996]
* BcanWSM471_05310: ABC transporter ATP-binding protein [K01996]
* BcanWSM471_05755: ABC transporter ATP-binding protein [K01996]
* BcanWSM471_05810: ABC transporter ATP-binding protein [K01996]
* BcanWSM471_12710: ABC transporter ATP-binding protein [K01996]
* BcanWSM471_13930: ABC transporter ATP-binding protein [K01996]
* BcanWSM471_16585: ABC transporter ATP-binding protein [K01996]
* BcanWSM471_16860: ABC transporter ATP-binding protein [K01996]
* BcanWSM471_17500: ABC transporter ATP-binding protein [K01996]
* BcanWSM471_24930: ABC transporter ATP-binding protein [K01996]
* BcanWSM471_25145: ABC transporter ATP-binding protein [K01996]
* BcanWSM471_26390: ABC transporter ATP-binding protein [K01996]
* BcanWSM471_26465: ABC transporter ATP-binding protein [K01996]
* BcanWSM471_28400: ABC transporter ATP-binding protein [K01996]
* BcanWSM471_30365: ABC transporter ATP-binding protein [K01996]
* BcanWSM471_35485: ABC transporter ATP-binding protein [K01996]
* BcanWSM471_35555: ABC transporter ATP-binding protein [K01996]
* BcanWSM471_36385: ABC transporter ATP-binding protein [K01996]
* BcanWSM471_30400: MetQ/NlpA family ABC transporter substrate-binding protein [K02073]
* BcanWSM471_02900: substrate-binding domain-containing protein [K11959]
* BcanWSM471_02915: substrate-binding protein [K11959]
* urtA (BcanWSM471_06045): urea ABC transporter substrate-binding protein [K11959]
* urtA (BcanWSM471_36000): urea ABC transporter substrate-binding protein [K11959]
* BcanWSM471_02910: branched-chain amino acid ABC transporter permease [K11960]
* urtB (BcanWSM471_06050): urea ABC transporter permease subunit UrtB [K11960]
* urtB (BcanWSM471_35995): urea ABC transporter permease subunit UrtB [K11960]
* BcanWSM471_02920: branched-chain amino acid ABC transporter permease [K11961]
* urtC (BcanWSM471_06055): urea ABC transporter permease subunit UrtC [K11961]
* urtC (BcanWSM471_35990): urea ABC transporter permease subunit UrtC [K11961]
* BcanWSM471_02925: ABC transporter ATP-binding protein [K11962]
* urtD (BcanWSM471_06060): urea ABC transporter ATP-binding protein UrtD [K11962]
* urtD (BcanWSM471_35985): urea ABC transporter ATP-binding protein UrtD [K11962]
* BcanWSM471_02930: ABC transporter ATP-binding protein [K11963]
* urtE (BcanWSM471_06065): urea ABC transporter ATP-binding subunit UrtE [K11963]
* urtE (BcanWSM471_35980): urea ABC transporter ATP-binding subunit UrtE [K11963]
* BcanWSM471_05910: extracellular solute-binding protein [K13893]
* BcanWSM471_05915: extracellular solute-binding protein [K13893]
* BcanWSM471_05920: microcin C ABC transporter permease YejB [K13894]
* BcanWSM471_05925: ABC transporter permease [K13895]
* BcanWSM471_05930: ABC transporter ATP-binding protein [K13896]
* BcanWSM471_18845: biotin transporter BioY [K03523]
* BcanWSM471_20040: ABC transporter ATP-binding protein [K09691; EC 7.5.2.14]
* BcanWSM471_07370: ABC transporter permease [K09694]
* nodI (BcanWSM471_07365): nodulation factor ABC transporter ATP-binding protein NodI [K09695]
* BcanWSM471_21745: lipoprotein-releasing ABC transporter permease subunit [K09808]
* BcanWSM471_30765: ABC transporter permease [K09808]
* BcanWSM471_21740: ABC transporter ATP-binding protein [K09810; EC 7.6.2.-]
* BcanWSM471_30760: ABC transporter ATP-binding protein [K09810; EC 7.6.2.-]
* ccmD (BcanWSM471_01975): heme exporter protein CcmD [K02196]
* BcanWSM471_01980: heme ABC transporter permease [K02195]
* ccmB (BcanWSM471_01985): heme exporter protein CcmB [K02194]
* ccmA (BcanWSM471_01990): heme ABC exporter ATP-binding protein CcmA [K02193; EC 7.6.2.5]
* lptF (BcanWSM471_17815): LPS export ABC transporter permease LptF [K07091]
* lptG (BcanWSM471_17810): LPS export ABC transporter permease LptG [K11720]
* lptB (BcanWSM471_00765): LPS export ABC transporter ATP-binding protein [K06861; EC 7.5.2.5]
* BcanWSM471_34090: ABC transporter permease [K09811]
* ftsE (BcanWSM471_34095): cell division ATP-binding protein FtsE [K09812]
* BcanWSM471_26330: ABC transporter ATP-binding protein/permease [K11085; EC 7.5.2.6]
* BcanWSM471_09995: peptidase domain-containing ABC transporter [K11004]
* BcanWSM471_17840: type I secretion system permease/ATPase [K11004]
* BcanWSM471_16410: ABC transporter ATP-binding protein/permease [K24821]
* BcanWSM471_05390: type I secretion system permease/ATPase [K12536]
* BcanWSM471_10920: type I secretion system permease/ATPase [K12536]
* BcanWSM471_01750: ABC transporter ATP-binding protein/permease [K02471]
* BcanWSM471_33120: ABC transporter ATP-binding protein/permease [K02471]

## Compounds on the reference map, across all species
Orthophosphate; L-Glutamate; D-Glucose; Heme; Manganese; Glycine; Zinc cation; L-Alanine; L-Lysine; L-Aspartate; Glutathione; Sulfate; L-Arginine; L-Glutamine; L-Serine; Copper; L-Ornithine; L-Phenylalanine; Urea; Nitrite; Sucrose; sn-Glycerol 3-phosphate; D-Fructose; Oligopeptide; Dipeptide; Choline; Glycerol; Biotin; D-Ribose; L-Leucine; Putrescine; L-Histidine; myo-Inositol; N-Acetyl-D-glucosamine; L-Proline; L-Amino acid; D-Mannose; Cobalt ion; D-Xylose; L-Valine; Cellobiose; L-Threonine; Maltose; Adenosine; Lactose; Nitrate; Taurine; Riboflavin; L-Arabinose; HCO3-; Nickel; Inosine; Uridine; Spermidine; Thiosulfate; Deoxyguanosine; D-Galacturonate; Lipopolysaccharide; Thiamine; Xylitol; Guanosine; Mannitol; L-Isoleucine; 5-Aminolevulinate; Pectate; Cytidine; Carnitine; L-Cystine; Raffinose; Erythritol; Deoxyuridine; Deoxyadenosine; Betaine; D-Sorbitol; D-Methionine; Phospholipid; Deoxycytidine; Choline sulfate; Cyclomaltodextrin; alpha,alpha-Trehalose; Orthophosphoric monoester; Hydroxyproline; Inositol 1-phosphate; 4-Trimethylammoniobutanoate; 4-Amino-5-hydroxymethyl-2-methylpyrimidine; Sodium cation; Cyanate; D-Allose; Phthalate; Xylobiose; Bacitracin; Chitobiose; Nopaline; D-Rhamnose; Xanthosine; Lipoprotein; Maltotriose; Maltodextrin; Oleandomycin; Isomaltotriose; Digalacturonate; 2-Aminoethylphosphonate; Galactose oligosaccharide; Methyl beta-D-galactoside; (E)-4-(Trimethylammonio)but-2-enoate; Octopine; Ciprofloxacin; Melibiose; Deoxyinosine; Vitamin B12; Fe(III)hydroxamate; Fe(III)dicitrate; Fe-enterobactin; Molybdate; Norfloxacin; Capsular polysaccharide; Lipo-oligosaccharide; Teichoic acid; Hemine; Sparfloxacin; Moxifloxacin; Polymyxin B; Colistin sulfate; Fe2+; Fe3+; Alkanesulfonate; Coelichelin; AI-2; Mannopine; Nickel(2+); N-Formyl-4-amino-5-aminomethyl-2-methylpyrimidine; alpha-1,5-L-Arabinobiose; alpha-1,5-L-Arabinotriose; alpha-1,5-L-Arabinotetraose; Aldotetraouronic acid; Tungstate; D-Galactofuranose; S-Methyl-L-cysteine; Maltotetraose
